# Lipid metabolism > lipid degradation > triacylglycerol lipase activities

Organism: Galdieria sulphuraria
Source: MapMan bin assignment (Mercator4 X4, Ensembl Plants 39)

Lipid metabolism > lipid degradation > triacylglycerol lipase activities > diacyl-/triacylglycerol lipase activities (2):
- Gasu_01270 (esterase / lipase)
- Gasu_07310 (triacylglycerol lipase)

Identifier: 5.7.1
Parent bin: Lipid metabolism > lipid degradation
Child terms with annotated genes: Lipid metabolism > lipid degradation > triacylglycerol lipase activities > diacyl-/triacylglycerol lipase activities (2)
